Mureine biosynthesis in Microvirga ossetica V53m

Genome GCF_002741015.1 (Alphaproteobacteria); 11 of 11 orthologous groups present.

- MurA, UDP-N-acetylglucosamine enolpyruvyl transferase (COG0766; EC 2.5.1.7): BB934_RS07230 (WP_099509031.1, 429 aa)
- MurB, UDP-N-acetylmuramate dehydrogenase (COG0812; 1.3.1.98): BB934_RS19305 (WP_210422170.1, 317 aa)
- MurC, UDP-N-acetylmuramate-alanine ligase (COG0773; EC 6.3.2.8): BB934_RS19300 (WP_099511083.1, 471 aa)
- MurD, UDP-N-acetylmuramoylalanine-D-glutamate ligase (COG0771; EC 6.3.2.9): BB934_RS19285 (WP_099511080.1, 463 aa)
- MurE, UDP-N-acetylmuramyl tripeptide synthase (COG0769; EC 6.3.2.13): BB934_RS19270 (WP_099511077.1, 489 aa)
- MurF, UDP-N-acetylmuramyl pentapeptide synthase (COG0770; EC 6.3.2.10): BB934_RS19275 (WP_099511078.1, 477 aa)
- Rfe, UDP-N-acetylmuramyl pentapeptide phosphotransferase/UDP-N-acetylglucosamine-1-phosphate transferase (COG0472; EC 2.7.8.13): BB934_RS11985 (WP_237050319.1, 336 aa), BB934_RS19280 (WP_099511079.1, 361 aa)
- MurG, UDP-N-acetylglucosamine:LPS N-acetylglucosamine transferase (COG0707; EC 2.4.1.227): BB934_RS19295 (WP_099511082.1, 372 aa)
- MurI, Glutamate racemase (COG0796; EC 5.1.1.3): BB934_RS20605 (WP_099511300.1, 290 aa)
- DdlA, D-alanine-D-alanine ligase (COG1181; EC 6.3.2.4): BB934_RS19310 (WP_099511085.1, 307 aa), BB934_RS22965 (WP_099511766.1, 370 aa), BB934_RS44695 (WP_099515947.1, 1004 aa)
- Alr, Alanine racemase (COG0787; EC 5.1.1.1): BB934_RS27115 (WP_099513248.1, 375 aa)
